Lipoate biosynthesis in Allorhizobium ampelinum S4

Genome GCF_000016285.1 (Alphaproteobacteria); 2 of 3 orthologous groups present.

- LipA, Lipoate synthase (COG0320; EC 2.8.1.8): AVI_RS08275 (WP_015915933.1, 323 aa)
- LipB, Lipoate-protein ligase B (COG0321; EC 2.3.1.181): AVI_RS07595 (WP_015915816.1, 243 aa)
Not found in this genome: LplA (COG0095)
